# Cell cycle organisation > mitosis and meiosis > metaphase to anaphase transition > Anaphase-Promoting Complex/Cyclosome (APC/C)-dependent ubiquitination > E2 ubiquitin-conjugating protein

Organism: Cucumis sativus L.
Source: MapMan bin assignment (PLAZA 5.0)

Genes assigned to this bin (2):
- CsaV3_5G036390
- CsaV3_6G039130

Identifier: 13.3.3.1.2
Parent bin: Cell cycle organisation > mitosis and meiosis > metaphase to anaphase transition > Anaphase-Promoting Complex/Cyclosome (APC/C)-dependent ubiquitination
